One subsystem of EMBL GEMs Virgibacillus siamensis Marseille P2607, a genome-scale metabolic model of Virgibacillus siamensis Marseille P2607: 96 reactions and 83 genes.
The model file names no subsystems; reactions are grouped by the subsystem or pathway that their identifiers have in BiGG, VMH, KEGG or MetaCyc, so a group may be only a fragment of its pathway.

reaction | equation | compartment | EC | gene rule | PMID
2-dehydro-D-gluconate reductase (NADH) | H+ + Nicotinamide adenine dinucleotide - reduced + 2-Dehydro-D-gluconate -> D-Gluconate + Nicotinamide adenine dinucleotide | cytosol | - | WP_077328265.1 | -
5-dehydro-D-gluconate reductase | 5-Dehydro-D-gluconate + H+ + Nicotinamide adenine dinucleotide phosphate - reduced <-> D-Gluconate + Nicotinamide adenine dinucleotide phosphate | cytosol | 1.1.1.69 | WP_077324194.1 | -
Gluconokinase | ATP + D-Gluconate -> 6-Phospho-D-gluconate + ADP + H+ | cytosol | 2.7.1.12 | WP_077325571.1 | -
2-dehydro-D-gluconate reductase (NADPH) | H+ + Nicotinamide adenine dinucleotide phosphate - reduced + 2-Dehydro-D-gluconate -> D-Gluconate + Nicotinamide adenine dinucleotide phosphate | cytosol | 1.1.1.215 | WP_077328265.1 | -
2hh24dd hydratase | H2O + 2-Hydroxyhepta-2-4-dienedioate -> 2,4-Dihydroxyhept-2-enedioate | cytosol | - | WP_077328506.1 | -
2,4-dihydroxyhept-2-ene-1,7-dioic acid aldolase | 2,4-Dihydroxyhept-2-enedioate -> Pyruvate + Succinic semialdehyde | cytosol | 4.1.2.52 | - | -
Methylisocitrate lyase | Methylisocitrate <-> Pyruvate + Succinate | cytosol | 4.1.3.30 | WP_077328434.1 | -
3-oxoacid CoA-transferase (Succinyl-CoA: 3-methylbutanoate) | Succinyl-CoA + 3-Methylbutanoic acid <-> Succinate + Isovaleryl-CoA | cytosol | - | WP_077329119.1 | -
4-methyl-2-oxopentaoate dehydrogenase (ferredoxin) | 4-Methyl-2-oxopentanoate + Coenzyme A + Ferredoxin (oxidized form 4:2) <-> CO2 + H+ + Isovaleryl-CoA + Ferredoxin (reduced form 4:2) | cytosol | - | - | -
Propanoyl-CoA: succinate CoA-transferase | Propanoyl-CoA + Succinate -> Propionate (n-C3:0) + Succinyl-CoA | cytosol | 2.8.3.1 | WP_077329522.1 | -
Acetate-CoA ligase (ADP-forming) | ATP + Coenzyme A + Propionate (n-C3:0) -> ADP + Phosphate + Propanoyl-CoA | cytosol | 6.2.1.13 | WP_077325046.1 | -
2-methylcitrate synthase | H2O + Oxaloacetate + Propanoyl-CoA -> 2-Methylcitrate + Coenzyme A + H+ | cytosol | 2.3.3.5 | - | -
2-methylcitrate dehydratase | 2-Methylcitrate -> Cis-2-Methylaconitate + H2O | cytosol | 4.2.1.79 | WP_077328281.1 or WP_077328436.1 | -
2-methylisocitrate dehydratase | Cis-2-Methylaconitate + H2O <-> Methylisocitrate | cytosol | 4.2.1.99 | WP_077324251.1 | -
Phosphate acetyltransferase | Phosphate + Propanoyl-CoA -> Coenzyme A + Propanoyl phosphate | cytosol | 2.3.1.8 | WP_077329396.1 | -
Propionate kinase | ADP + Propanoyl phosphate <-> ATP + Propionate (n-C3:0) | cytosol | 2.7.2.15 | WP_077327496.1 | -
Arbutin 6-phosphate glucohydrolase | Arbutin 6-phosphate + H2O -> D-Glucose 6-phosphate + Hydroquinone | cytosol | 3.2.1.86 | WP_077328640.1 or WP_077329715.1 | -
Phosphoglucomutase | D-Glucose 1-phosphate <-> D-Glucose 6-phosphate | cytosol | 5.4.2.5 | WP_077324158.1 | -
N-Acetylneuraminate lyase | N-Acetylneuraminate -> N-Acetyl-D-mannosamine + Pyruvate | cytosol | 4.1.3.3 | WP_077325195.1 | -
N-acetyl-D-mannosamine kinase | N-Acetyl-D-mannosamine + ATP -> N-Acetyl-D-mannosamine 6-phosphate + ADP + H+ | cytosol | 2.7.1.60 | WP_077328039.1 | -
N-acetylmannosamine 6-phosphate epimerase | N-Acetyl-D-mannosamine 6-phosphate <-> N-Acetyl-D-glucosamine 6-phosphate | cytosol | 5.1.3.9 | WP_077325193.1 | -
N-acetylglucosamine-6-phosphate deacetylase | N-Acetyl-D-glucosamine 6-phosphate + H2O -> Acetate + D-Glucosamine 6-phosphate | cytosol | 3.5.1.25 | WP_077328067.1 | -
Glucosamine-6-phosphate deaminase | D-Glucosamine 6-phosphate + H2O -> D-Fructose 6-phosphate + Ammonium | cytosol | 3.5.99.6 | WP_077328066.1 | -
D-fructose 6-phosphate phosphatase | D-Fructose 6-phosphate + H2O -> D-Fructose + Phosphate | cytosol | - | WP_077329120.1 | -
Hexokinase (D-fructose:ATP) | ATP + D-Fructose -> ADP + D-Fructose 6-phosphate + H+ | cytosol | 2.7.1.4 | WP_077329192.1 | -
Mannitol-1-phosphate 5-dehydrogenase | D-Mannitol 1-phosphate + Nicotinamide adenine dinucleotide <-> D-Fructose 6-phosphate + H+ + Nicotinamide adenine dinucleotide - reduced | cytosol | 1.1.1.17 | WP_077329155.1 | -
Mannose-6-phosphate isomerase | D-Mannose 6-phosphate <-> D-Fructose 6-phosphate | cytosol | 5.3.1.8 | WP_077330305.1 | -
Xylose isomerase | D-Glucose <-> D-Fructose | cytosol | 5.3.1.5 | WP_077325529.1 | -
Alcohol dehydrogenase (butanol) | Nicotinamide adenine dinucleotide + Butanol <-> Butanal + H+ + Nicotinamide adenine dinucleotide - reduced | cytosol | 1.1.1, 1.1.1.- | - | -
Aldehyde dehydrogenase (butanal, NAD) | Butanal + H2O + Nicotinamide adenine dinucleotide -> Butyrate (n-C4:0) + 2 H+ + Nicotinamide adenine dinucleotide - reduced | cytosol | - | WP_077329145.1 | -
Aldehyde dehydrogenase (phenylacetaldehyde, NAD) | H2O + Nicotinamide adenine dinucleotide + Phenylacetaldehyde <-> 2 H+ + Nicotinamide adenine dinucleotide - reduced + Phenylacetic acid | cytosol | 1.2.1.5 | WP_077328991.1 | -
Phenylacetate-CoA ligase | ATP + Coenzyme A + Phenylacetic acid -> AMP + Phenylacetyl-CoA + Diphosphate | cytosol | 6.2.1.30 | WP_077324477.1 | -
Ring 1,2-phenylacetyl-CoA epoxidase (NADPH) | H+ + Nicotinamide adenine dinucleotide phosphate - reduced + O2 + Phenylacetyl-CoA -> H2O + Nicotinamide adenine dinucleotide phosphate + Ring 1,2-epoxyphenylacetyl-CoA | cytosol | - | - | -
Ring 1,2-epoxyphenylacetyl-CoA isomerase (oxepin-CoA forming) | Ring 1,2-epoxyphenylacetyl-CoA <-> 2-oxepin-2(3H)-ylideneacetyl-CoA | cytosol | - | WP_077324486.1 | -
Oxepin-CoA hydrolase/ 3-oxo-5,6-dehydrosuberyl-CoA semialdehyde dehydrogenase (NADP+) | 2-oxepin-2(3H)-ylideneacetyl-CoA + 2 H2O + Nicotinamide adenine dinucleotide phosphate -> 3-oxo-5,6-dehydrosuberyl-CoA + 2 H+ + Nicotinamide adenine dinucleotide phosphate - reduced | cytosol | - | - | -
3-oxo-5,6-dehydrosuberyl-CoA thiolase | 3-oxo-5,6-dehydrosuberyl-CoA + Coenzyme A -> 2,3-dehydroadipyl-CoA + Acetyl-CoA | cytosol | 2.3.1.223 | WP_077324486.1 and WP_077324488.1 | -
2,3-dehydroadipyl-CoA hydratase | 2,3-dehydroadipyl-CoA + H2O <-> (3S)-3-Hydroxyadipyl-CoA | cytosol | 4.2.1.17 | WP_077324485.1 | -
3-hydroxyadipyl-CoA dehydrogenase (NAD+) | (3S)-3-Hydroxyadipyl-CoA + Nicotinamide adenine dinucleotide <-> H+ + Nicotinamide adenine dinucleotide - reduced + 3-Oxoadipyl-CoA | cytosol | 1.1.1.35 | - | -
Aldehyde dehydrogenase (propanal, NADP) | H2O + Nicotinamide adenine dinucleotide phosphate + Propanal -> 2 H+ + Nicotinamide adenine dinucleotide phosphate - reduced + Propionate (n-C3:0) | cytosol | - | WP_077328090.1 | -
Allantoate amidohydrolase | Allantoate + 2 H+ + 2 H2O -> CO2 + 2 Ammonium + (-)-Ureidoglycolate | cytosol | 3.5.3.9 | WP_077329010.1 | -
L-fucose isomerase | D Arabinose <-> D-Ribulose | cytosol | 5.3.1.3 | WP_077326279.1 | -
6-phospho-beta-glucosidase | H2O + 6pgg c -> D-Glucose 6-phosphate + D-Glucose | cytosol | - | WP_077328640.1 or WP_077329715.1 | -
Cytidine hydrolase | Cytidine + H2O -> Cytosine + D-Ribose | cytosol | 3.2.2.8 | WP_077330091.1 | -
Ribokinase | ATP + D-Ribose -> ADP + H+ + Alpha-D-Ribose 5-phosphate | cytosol | 2.7.1.15 | WP_077328834.1 or WP_077329521.1 | -
Phosphopentomutase | Alpha-D-Ribose 1-phosphate <-> Alpha-D-Ribose 5-phosphate | cytosol | 5.4.2, 5.4.2.2, 5.4.2.7 | WP_077326802.1 or WP_077328541.1 | -
Ribose 5-phosphate phosphatase | H2O + Alpha-D-Ribose 5-phosphate -> Phosphate + D-Ribose | cytosol | - | WP_077329120.1 | -
Deoxyribokinase | ATP + Deoxyribose -> 2-Deoxy-D-ribose 5-phosphate + ADP + H+ | cytosol | 2.7.1.15 | WP_077328834.1 or WP_077329521.1 | -
Deoxyribose-phosphate aldolase | 2-Deoxy-D-ribose 5-phosphate -> Acetaldehyde + Glyceraldehyde 3-phosphate | cytosol | 4.1.2.4 | WP_077327060.1 | -
Aldehyde dehydrogenase (acetaldehyde, NAD) | Acetaldehyde + H2O + Nicotinamide adenine dinucleotide -> Acetate + 2 H+ + Nicotinamide adenine dinucleotide - reduced | cytosol | 1.2.1.5 | WP_077324532.1 or WP_077328090.1 or WP_077328991.1 or WP_077329145.1 or (WP_077326832.1 and WP_077328991.1) | -
Aldehyde dehydrogenase (acetaldehyde, NADP) | Acetaldehyde + H2O + Nicotinamide adenine dinucleotide phosphate -> Acetate + 2 H+ + Nicotinamide adenine dinucleotide phosphate - reduced | cytosol | 1.2.1.5 | WP_077328090.1 | -
Tagatose-bisphosphate aldolase | D-Tagatose 1,6-biphosphate <-> Dihydroxyacetone phosphate + Glyceraldehyde 3-phosphate | cytosol | 4.1.2.40 | WP_077328804.1 | -
Alkaline phosphatase | Dihydroxyacetone phosphate + H2O -> Dihydroxyacetone + Phosphate | cytosol | 3.1.3.2 | WP_077324508.1 | -
Phosphopentomutase 2 (deoxyribose) | 2-Deoxy-D-ribose 1-phosphate <-> 2-Deoxy-D-ribose 5-phosphate | cytosol | 5.4.2.7 | WP_077326802.1 | -
Beta-fructofuranosidase | H2O + Sucrose 6-phosphate -> D-Fructose + D-Glucose 6-phosphate | cytosol | 3.2.1.26 | WP_077330343.1 | -
Fructose-1-phosphate kinase | ATP + D-Fructose 1-phosphate -> ADP + D-Fructose 1,6-bisphosphate + H+ | cytosol | 2.7.1.56 | WP_077324282.1 | -
A-galactosidase (melibiose) | H2O + Melibiose -> D-Galactose + D-Glucose | cytosol | 3.2.1.22 | WP_077328139.1 or WP_077328820.1 | -
Galactokinase | ATP + D-Galactose <-> ADP + Alpha-D-Galactose 1-phosphate + H+ | cytosol | 2.7.1.6 | WP_077328410.1 | -
Galactitol-1-phosphate dehydrogenase | Galactitol 1-phosphate + Nicotinamide adenine dinucleotide <-> H+ + Nicotinamide adenine dinucleotide - reduced + D-Tagatose 6-phosphate | cytosol | 1.1.1.251, 1.1.1. | - | -
Phosphofructokinase | ATP + D-Tagatose 6-phosphate -> ADP + H+ + D-Tagatose 1,6-biphosphate | cytosol | 2.7.1.56 | WP_077327442.1 or WP_077328914.1 or WP_077330319.1 | -
Glucuronate isomerase (D-glucuronate) | D-Glucuronate <-> D-Fructuronate | cytosol | 5.3.1.12 | WP_077328375.1 | -
Mannonate oxidoreductase | D-Mannonate + Nicotinamide adenine dinucleotide <-> D-Fructuronate + H+ + Nicotinamide adenine dinucleotide - reduced | cytosol | 1.1.1.57 | - | -
Glucuronate isomerase (D-galacturonate) | D-Galacturonate <-> D-Tagaturonate | cytosol | 5.3.1.12 | WP_077328375.1 | -
Hydroxypyruvate reductase (NADH) | H+ + Hydroxypyruvate + Nicotinamide adenine dinucleotide - reduced -> (R)-Glycerate + Nicotinamide adenine dinucleotide | cytosol | 1.1.1.81 | WP_077325173.1 or WP_077327750.1 or WP_077328265.1 | -
Tartronate semialdehyde reductase | 2-Hydroxy-3-oxopropanoate + H+ + Nicotinamide adenine dinucleotide - reduced <-> (R)-Glycerate + Nicotinamide adenine dinucleotide | cytosol | 1.1.1.60 | WP_077325334.1 | -
Hydroxypyruvate reductase (NADPH) | H+ + Hydroxypyruvate + Nicotinamide adenine dinucleotide phosphate - reduced -> (R)-Glycerate + Nicotinamide adenine dinucleotide phosphate | cytosol | 1.1.1.81 | WP_077328265.1 | -
Ketoinositol reductase | Myo-Inositol + Nicotinamide adenine dinucleotide phosphate <-> H+ + Nicotinamide adenine dinucleotide phosphate - reduced + 2-Inosose | cytosol | - | WP_077325561.1 or WP_077328633.1 | -
B-galactosidase | H2O + Lactose -> D-Galactose + D-Glucose | cytosol | 3.2.1.23 | WP_077328619.1 or WP_077328856.1 or WP_077328988.1 | -
B-galactosidase | H2O + Lactose -> D-Galactose + D-Glucose | periplasm | 3.2.1.23 | WP_077328988.1 | -
Lactaldehyde dehydrogenase | H2O + L-Lactaldehyde + Nicotinamide adenine dinucleotide -> 2 H+ + L-Lactate + Nicotinamide adenine dinucleotide - reduced | cytosol | 1.2.1.22 | WP_077328090.1 or WP_077329145.1 | -
Lacaldehyde reductase (S-propane-1,2-diol forming) | H+ + L-Lactaldehyde + Nicotinamide adenine dinucleotide - reduced <-> (S)-Propane-1,2-diol + Nicotinamide adenine dinucleotide | cytosol | 1.1.1.77 | WP_077329028.1 | -
Malate decarboxylating oxidoreductase (decarboxylating) | D-Malate + Nicotinamide adenine dinucleotide -> CO2 + Nicotinamide adenine dinucleotide - reduced + Pyruvate | cytosol | 1.1.1.83 | WP_077328247.1 | -
Maltodextrin glucosidase (maltoheptaose) | H2O + Maltoheptaose -> D-Glucose + Maltohexaose | cytosol | 3.2.1.20 | WP_077325056.1 or WP_077328139.1 or WP_077328820.1 | -
Maltodextrin glucosidase (maltohexaose) | H2O + Maltohexaose -> D-Glucose + Maltopentaose | cytosol | 3.2.1.20 | WP_077325056.1 or WP_077328139.1 or WP_077328820.1 | -
Maltodextrin glucosidase (maltopentaose) | H2O + Maltopentaose -> D-Glucose + Maltotetraose | cytosol | 3.2.1.74 | WP_077325056.1 or WP_077328139.1 or WP_077328820.1 | -
Maltodextrin glucosidase (maltotetraose) | H2O + Maltotetraose -> D-Glucose + Maltotriose | cytosol | - | WP_077325056.1 or WP_077328139.1 or WP_077328820.1 | -
Maltodextrin glucosidase (maltotriose) | H2O + Maltotriose -> D-Glucose + Maltose | cytosol | 3.2.1.20 | WP_077325056.1 or WP_077328139.1 or WP_077328820.1 | -
Methylmalonyl-CoA decarboxylase | H+ + (S)-Methylmalonyl-CoA -> CO2 + Propanoyl-CoA | cytosol | 4.1.1.9 | - | -
D-mannonate hydrolyase | D-Mannonate -> 2-Dehydro-3-deoxy-D-gluconate + H2O | cytosol | 4.2.1.8 | WP_077328373.1 | -
2-dehydro-3-deoxygluconokinase | 2-Dehydro-3-deoxy-D-gluconate + ATP -> 2-Dehydro-3-deoxy-D-gluconate 6-phosphate + ADP + H+ | cytosol | 2.7.1.45 | WP_077325573.1 or WP_077328368.1 | -
2-oxopent-4-enoate hydratase | H2O + 2-Oxopent-4-enoate -> 4-Hydroxy-2-oxopentanoate | cytosol | 4.2.1.80 | WP_077328275.1 or WP_077328506.1 | -
4-hydroxy-2-oxopentanoate aldolase | 4-Hydroxy-2-oxopentanoate -> Acetaldehyde + Pyruvate | cytosol | 4.1.3.39 | WP_077328495.1 | -
Phosphoglycolate phosphatase | 2-Phosphoglycolate + H2O -> Glycolate + Phosphate | cytosol | 3.1.3.18 | WP_077328035.1 | -
Glycolate oxidase | Glycolate + Ubiquinone-8 -> Glyoxylate + Ubiquinol-8 | cytosol | - | WP_077328452.1 and WP_077328454.1 and WP_077328455.1 | -
Glycolate oxidase | Glycolate + Menaquinone 8 -> Glyoxylate + Menaquinol 8 | cytosol | - | WP_077328452.1 and WP_077328454.1 and WP_077328455.1 | -
Glycolate oxidase | 2-Demethylmenaquinone 8 + Glycolate -> 2-Demethylmenaquinol 8 + Glyoxylate | cytosol | - | WP_077328452.1 and WP_077328454.1 and WP_077328455.1 | -
Phosphomannomutase | D-Mannose 1-phosphate <-> D-Mannose 6-phosphate | cytosol | 5.4.2.8 | WP_077329413.1 | -
Mannose 6-phosphate phosphatase | H2O + D-Mannose 6-phosphate -> D-Mannose + Phosphate | cytosol | - | WP_077327759.1 or WP_077329120.1 | -
Hexokinase (D-mannose:ATP) | ATP + D-Mannose -> ADP + H+ + D-Mannose 6-phosphate | cytosol | 2.7.1.7 | - | -
Sucrose hydrolyzing enzyme | H2O + Sucrose -> D-Fructose + D-Glucose | cytosol | 3.2.1.48 | WP_077325056.1 | -
Trehalose-6-phosphate hydrolase | H2O + Alpha,alpha'-Trehalose 6-phosphate -> D-Glucose 6-phosphate + D-Glucose | cytosol | 3.2.1.93 | WP_077324352.1 or WP_077325056.1 | -
UDPglucose 4-epimerase | UDPglucose <-> UDPgalactose | cytosol | 5.1.3.2 | WP_077329078.1 or WP_077329236.1 or WP_077329445.1 | -
Uridine hydrolase | H2O + Uridine -> D-Ribose + Uracil | cytosol | 3.2.2.3 | WP_077330091.1 | -
Xylose isomerase | D-Xylose <-> D-Xylulose | cytosol | 5.3.1.5 | WP_077325529.1 | -
Xylulokinase | ATP + D-Xylulose -> ADP + H+ + D-Xylulose 5-phosphate | cytosol | 2.7.1.17 | WP_077325531.1 or WP_077328981.1 | -
Glycerol-3-phosphatase | Glycerol 3-phosphate + H2O -> Glycerol + Phosphate | cytosol | 3.1.3.21 | WP_077329120.1 | -
Glycerol kinase | ATP + Glycerol -> ADP + Glycerol 3-phosphate + H+ | cytosol | 2.7.1.30 | WP_077328028.1 | -

Genes: WP_077328265.1, WP_077328506.1, WP_077324194.1, WP_077328640.1, WP_077329715.1, WP_077325046.1, WP_077325195.1, WP_077328067.1, WP_077328991.1, WP_077324532.1, WP_077328090.1, WP_077329145.1, WP_077326832.1, WP_077324508.1, WP_077329010.1, WP_077325193.1, WP_077328039.1, WP_077326279.1, WP_077330091.1, WP_077325573.1, WP_077328368.1, WP_077324485.1, WP_077328834.1, WP_077329521.1, WP_077327060.1, WP_077329120.1, WP_077330343.1, WP_077324282.1, WP_077328066.1, WP_077328410.1, WP_077328139.1, WP_077328820.1, WP_077328452.1, WP_077328454.1, WP_077328455.1, WP_077328028.1, WP_077325571.1, WP_077328375.1, WP_077329192.1, WP_077328495.1, WP_077325173.1, WP_077327750.1, WP_077325561.1, WP_077328633.1, WP_077328619.1, WP_077328856.1, WP_077328988.1, WP_077329028.1, WP_077329155.1, WP_077328247.1, WP_077330305.1, WP_077328281.1, WP_077328436.1, WP_077328434.1, WP_077324251.1, WP_077325056.1, WP_077327759.1, WP_077328373.1, WP_077329119.1, WP_077328275.1, WP_077324486.1, WP_077324488.1, WP_077324477.1, WP_077327442.1, WP_077328914.1, WP_077330319.1, WP_077328035.1, WP_077324158.1, WP_077329413.1, WP_077327496.1, WP_077329522.1, WP_077326802.1, WP_077328541.1, WP_077329396.1, WP_077328804.1, WP_077324352.1, WP_077325334.1, WP_077329078.1, WP_077329236.1, WP_077329445.1, WP_077325529.1, WP_077325531.1, WP_077328981.1

Subsystem: Alternate Carbon Metabolism